Peptidoglycan biosynthesis in Actinobacillus indolicus

Class: Cell wall biogenesis. Proteins placed by automatic annotation (unreviewed entries).

Member: D-alanine--D-alanine ligase (EC 6.3.2.4). Genes: ddl (EXH44_03160, A0A4P7CEH7)
  2 D-alanine + ATP = D-alanyl-D-alanine + ADP + phosphate + H(+) [RHEA:11224]
Member: UDP-N-acetylmuramate dehydrogenase (EC 1.3.1.98). Genes: murB (EXH44_04260, A0A4P7CHG6)
  UDP-N-acetyl-alpha-D-muramate + NADP(+) = UDP-N-acetyl-3-O-(1-carboxyvinyl)-alpha-D-glucosamine + NADPH + H(+) [RHEA:12248]
Member: glutamate racemase (EC 5.1.1.3). Genes: murI (EXH44_04575, A0A4P7CHK8)
  L-glutamate = D-glutamate [RHEA:12813]
Member: UDP-N-acetylmuramoyl-L-alanine--D-glutamate ligase (EC 6.3.2.9). Genes: murD (EXH44_03180, A0A4P7CI75)
  UDP-N-acetyl-alpha-D-muramoyl-L-alanine + D-glutamate + ATP = UDP-N-acetyl-alpha-D-muramoyl-L-alanyl-D-glutamate + ADP + phosphate + H(+) [RHEA:16429]
Member: UDP-N-acetylglucosamine 1-carboxyvinyltransferase (EC 2.5.1.7). Genes: murA (EXH44_03400, A0A4P7CJG2)
  phosphoenolpyruvate + UDP-N-acetyl-alpha-D-glucosamine = UDP-N-acetyl-3-O-(1-carboxyvinyl)-alpha-D-glucosamine + phosphate [RHEA:18681]
Member: UDP-N-acetylmuramate--L-alanine ligase (EC 6.3.2.8). Genes: murC (EXH44_03165, A0A4P7CIF0)
  UDP-N-acetyl-alpha-D-muramate + L-alanine + ATP = UDP-N-acetyl-alpha-D-muramoyl-L-alanine + ADP + phosphate + H(+) [RHEA:23372]
Member: UDP-N-acetylmuramoyl-L-alanyl-D-glutamate--2,6-diaminopimelate ligase (EC 6.3.2.13). Genes: murE (EXH44_03205, A0A4P7CJ69)
  UDP-N-acetyl-alpha-D-muramoyl-L-alanyl-D-glutamate + meso-2,6-diaminopimelate + ATP = UDP-N-acetyl-alpha-D-muramoyl-L-alanyl-gamma-D-glutamyl-meso-2,6-diaminopimelate + ADP + phosphate + H(+) [RHEA:23676]
Member: peptidoglycan glycosyltransferase (EC 2.4.99.28). Genes: mrcB (EXH44_04375, A0A4P7CF58), mtgA (EXH44_10460, A0A4P7CHR5), EXH44_02710 (A0A4P7CI69), rodA (EXH44_06375, A0A4P7CIR7), ftsW (EXH44_03175, A0A4P7CJC8)
  [GlcNAc-(1->4)-Mur2Ac(oyl-L-Ala-gamma-D-Glu-L-Lys-D-Ala-D-Ala)](n)-di-trans,octa-cis-undecaprenyl diphosphate + beta-D-GlcNAc-(1->4)-Mur2Ac(oyl-L-Ala-gamma-D-Glu-L-Lys-D-Ala-D-Ala)-di-trans,octa-cis-undecaprenyl diphosphate = [GlcNAc-(1->4)-Mur2Ac(oyl-L-Ala-gamma-D-Glu-L-Lys-D-Ala-D-Ala)](n+1)-di-trans,octa-cis-undecaprenyl diphosphate + di-trans,octa-cis-undecaprenyl diphosphate + H(+) [RHEA:23708]
Member: UDP-N-acetylmuramoyl-tripeptide--D-alanyl-D-alanine ligase (EC 6.3.2.10). Genes: murF (EXH44_03190, A0A4P7CH81)
  D-alanyl-D-alanine + UDP-N-acetyl-alpha-D-muramoyl-L-alanyl-gamma-D-glutamyl-meso-2,6-diaminopimelate + ATP = UDP-N-acetyl-alpha-D-muramoyl-L-alanyl-gamma-D-glutamyl-meso-2,6-diaminopimeloyl-D-alanyl-D-alanine + ADP + phosphate + H(+) [RHEA:28374]
Member: phospho-N-acetylmuramoyl-pentapeptide-transferase (EC 2.7.8.13). Genes: mraY (EXH44_03185, A0A4V0IJ94)
  UDP-N-acetyl-alpha-D-muramoyl-L-alanyl-gamma-D-glutamyl-meso-2,6-diaminopimeloyl-D-alanyl-D-alanine + di-trans,octa-cis-undecaprenyl phosphate = di-trans,octa-cis-undecaprenyl diphospho-N-acetyl-alpha-D-muramoyl-L-alanyl-D-glutamyl-meso-2,6-diaminopimeloyl-D-alanyl-D-alanine + UMP [RHEA:28386]
Member: undecaprenyldiphospho-muramoylpentapeptide beta-N-acetylglucosaminyltransferase (EC 2.4.1.227). Genes: murG (EXH44_03170, A0A4V1AXW7)
  di-trans,octa-cis-undecaprenyl diphospho-N-acetyl-alpha-D-muramoyl-L-alanyl-D-glutamyl-meso-2,6-diaminopimeloyl-D-alanyl-D-alanine + UDP-N-acetyl-alpha-D-glucosamine = di-trans,octa-cis-undecaprenyl diphospho-[N-acetyl-alpha-D-glucosaminyl-(1->4)]-N-acetyl-alpha-D-muramoyl-L-alanyl-D-glutamyl-meso-2,6-diaminopimeloyl-D-alanyl-D-alanine + UDP + H(+) [RHEA:31227]
Other members. Genes: EXH44_02625 (A0A4P7CE77), ftsI (EXH44_03210, A0A4P7CEI6), murJ (EXH44_04200, A0A4P7CEV6), mrdA (EXH44_06370, A0A4P7CFT4), EXH44_01175 (A0A4P7CG82), EXH44_06385 (A0A4P7CI55)
